Organism: Solanum lycopersicum
Source: MapMan bin assignment (PLAZA 5.0)

DOM34-HBS1 aberrant detection complex (4):
- Solyc03g119290.3
- PELOTA (protein pelota homolog)
- Solyc12g036410.3
- Solyc10g083770.3

Ribosome-associated (RQC) complex (3):
- Solyc01g057840.3
- Solyc01g057850.4
- Solyc08g016090.4

Peptidyl-tRNA hydrolase (1):
- LOC101256416 (uncharacterized LOC101256416)

MapMan bin: Protein biosynthesis > mRNA quality control > NGD No-Go Decay
Identifier: 17.3.3
Parent bin: Protein biosynthesis > mRNA quality control
Child terms with annotated genes: Protein biosynthesis > mRNA quality control > NGD No-Go Decay > DOM34-HBS1 aberrant mRNA detection complex (4); Protein biosynthesis > mRNA quality control > NGD No-Go Decay > Ribosome-associated Quality Control (RQC) complex (3); Protein biosynthesis > mRNA quality control > NGD No-Go Decay > peptidyl-tRNA hydrolase (VMS1) (1)
